Organism: Galdieria sulphuraria
Source: MapMan bin assignment (Mercator4 X4, Ensembl Plants 39)

Genes assigned to this bin (1):
- Gasu_53750 (dihydroxy-acid dehydratase)

MapMan bin: Amino acid metabolism > biosynthesis > aspartate family > aspartate-derived amino acids > isoleucine > dihydroxy-acid dehydratase
Identifier: 4.1.2.2.8.5
Parent bin: Amino acid metabolism > biosynthesis > aspartate family > aspartate-derived amino acids > isoleucine
